# Sobic.004G331300 targets (part 2 of 2)

Organism: Sorghum bicolor
Source: PlantRegMap
Method: promoter motif matches that lie in conserved elements or pass the FunTFBS conservation filter

Targets with a motif in a conserved element, continued:
Sobic.003G292400, Sobic.003G293600, Sobic.003G294200, Sobic.003G294300, Sobic.003G294500, Sobic.003G295600, Sobic.003G295700, Sobic.003G296050, Sobic.003G297500, Sobic.003G297700, Sobic.003G300300, Sobic.003G301300, Sobic.003G301400, Sobic.003G302000, Sobic.003G302466, Sobic.003G302800, Sobic.003G303800, Sobic.003G304500, Sobic.003G305200, Sobic.003G305900, Sobic.003G306300, Sobic.003G306400, Sobic.003G308100, Sobic.003G310300, Sobic.003G312400,
Sobic.003G313400, Sobic.003G315000, Sobic.003G315800, Sobic.003G320000, Sobic.003G320100, Sobic.003G320200, Sobic.003G322900, Sobic.003G324700, Sobic.003G326600, Sobic.003G328100, Sobic.003G328800, Sobic.003G329400, Sobic.003G329600, Sobic.003G333501, Sobic.003G333800, Sobic.003G334300, Sobic.003G334600, Sobic.003G335300, Sobic.003G336400, Sobic.003G336500, Sobic.003G336550, Sobic.003G336600, Sobic.003G338100, Sobic.003G338200, Sobic.003G338900,
Sobic.003G342700, Sobic.003G343100, Sobic.003G343400, Sobic.003G343500, Sobic.003G343600, Sobic.003G344501, Sobic.003G344600, Sobic.003G346700, Sobic.003G349600, Sobic.003G352500, Sobic.003G352750, Sobic.003G352900, Sobic.003G353000, Sobic.003G353100, Sobic.003G353600, Sobic.003G353800, Sobic.003G356100, Sobic.003G356400, Sobic.003G357100, Sobic.003G358100, Sobic.003G358150, Sobic.003G362200, Sobic.003G364900, Sobic.003G365700, Sobic.003G369066,
Sobic.003G369100, Sobic.003G373150, Sobic.003G374100, Sobic.003G374150, Sobic.003G374400, Sobic.003G376500, Sobic.003G376800, Sobic.003G377300, Sobic.003G378100, Sobic.003G381600, Sobic.003G381800, Sobic.003G382000, Sobic.003G382300, Sobic.003G382600, Sobic.003G386400, Sobic.003G387700, Sobic.003G388201, Sobic.003G389400, Sobic.003G390800, Sobic.003G393300, Sobic.003G393800, Sobic.003G395000, Sobic.003G396100, Sobic.003G396200, Sobic.003G397600,
Sobic.003G397700, Sobic.003G398200, Sobic.003G398700, Sobic.003G398800, Sobic.003G399700, Sobic.003G400700, Sobic.003G401000, Sobic.003G401600, Sobic.003G402600, Sobic.003G404300, Sobic.003G405700, Sobic.003G407200, Sobic.003G407700, Sobic.003G407950, Sobic.003G408400, Sobic.003G409600, Sobic.003G409800, Sobic.003G409900, Sobic.003G413100, Sobic.003G413300, Sobic.003G413900, Sobic.003G416700, Sobic.003G419100, Sobic.003G420100, Sobic.003G420201,
Sobic.003G423600, Sobic.003G423700, Sobic.003G426900, Sobic.003G427000, Sobic.003G428500, Sobic.003G428900, Sobic.003G431400, Sobic.003G432300, Sobic.003G432500, Sobic.003G433500, Sobic.003G433750, Sobic.003G434200, Sobic.003G440700, Sobic.003G440800, Sobic.003G442300, Sobic.003G442400, Sobic.003G445100, Sobic.003G445300, Sobic.004G002350, Sobic.004G002400, Sobic.004G002500, Sobic.004G003700, Sobic.004G005900, Sobic.004G006500, Sobic.004G007700,
Sobic.004G010900, Sobic.004G011000, Sobic.004G011300, Sobic.004G011433, Sobic.004G012600, Sobic.004G015700, Sobic.004G016500, Sobic.004G017100, Sobic.004G017200, Sobic.004G017700, Sobic.004G018200, Sobic.004G018300, Sobic.004G020000, Sobic.004G024700, Sobic.004G028500, Sobic.004G028900, Sobic.004G030600, Sobic.004G031100, Sobic.004G031501, Sobic.004G034700, Sobic.004G035300, Sobic.004G037100, Sobic.004G039100, Sobic.004G039200, Sobic.004G040000,
Sobic.004G040100, Sobic.004G041900, Sobic.004G042700, Sobic.004G042800, Sobic.004G043600, Sobic.004G044100, Sobic.004G044250, Sobic.004G047100, Sobic.004G047200, Sobic.004G051500, Sobic.004G051600, Sobic.004G053100, Sobic.004G057100, Sobic.004G057900, Sobic.004G058100, Sobic.004G064600, Sobic.004G065000, Sobic.004G066800, Sobic.004G067050, Sobic.004G070500, Sobic.004G073600, Sobic.004G076732, Sobic.004G077100, Sobic.004G078900, Sobic.004G079000,
Sobic.004G079600, Sobic.004G079700, Sobic.004G080000, Sobic.004G081100, Sobic.004G083600, Sobic.004G084400, Sobic.004G085200, Sobic.004G087500, Sobic.004G088300, Sobic.004G089100, Sobic.004G091200, Sobic.004G095200, Sobic.004G097100, Sobic.004G098000, Sobic.004G099500, Sobic.004G101000, Sobic.004G104600, Sobic.004G104900, Sobic.004G107000, Sobic.004G107300, Sobic.004G107400, Sobic.004G107600, Sobic.004G111000, Sobic.004G111900, Sobic.004G116050,
Sobic.004G122900, Sobic.004G123600, Sobic.004G127900, Sobic.004G128633, Sobic.004G134500, Sobic.004G138450, Sobic.004G140400, Sobic.004G145500, Sobic.004G146500, Sobic.004G146800, Sobic.004G150200, Sobic.004G150400, Sobic.004G151200, Sobic.004G154200, Sobic.004G155100, Sobic.004G155700, Sobic.004G155800, Sobic.004G156666, Sobic.004G158200, Sobic.004G163300, Sobic.004G163350, Sobic.004G163400, Sobic.004G164700, Sobic.004G165900, Sobic.004G168600,
Sobic.004G169401, Sobic.004G170300, Sobic.004G177100, Sobic.004G181400, Sobic.004G181600, Sobic.004G181700, Sobic.004G182800, Sobic.004G182900, Sobic.004G183100, Sobic.004G183200, Sobic.004G186900, Sobic.004G194900, Sobic.004G196600, Sobic.004G197800, Sobic.004G198900, Sobic.004G200000, Sobic.004G200100, Sobic.004G200200, Sobic.004G202600, Sobic.004G203000, Sobic.004G203500, Sobic.004G204100, Sobic.004G205400, Sobic.004G205700, Sobic.004G206401,
Sobic.004G207200, Sobic.004G210500, Sobic.004G211600, Sobic.004G213000, Sobic.004G213200, Sobic.004G214300, Sobic.004G216400, Sobic.004G216700, Sobic.004G216900, Sobic.004G217450, Sobic.004G220000, Sobic.004G220300, Sobic.004G223600, Sobic.004G224000, Sobic.004G225700, Sobic.004G226600, Sobic.004G228000, Sobic.004G228200, Sobic.004G228300, Sobic.004G230900, Sobic.004G231001, Sobic.004G231300, Sobic.004G231900, Sobic.004G232800, Sobic.004G233400,
Sobic.004G235200, Sobic.004G236400, Sobic.004G236550, Sobic.004G237400, Sobic.004G238200, Sobic.004G241000, Sobic.004G243600, Sobic.004G244100, Sobic.004G246900, Sobic.004G248100, Sobic.004G248600, Sobic.004G249900, Sobic.004G251350, Sobic.004G252900, Sobic.004G256600, Sobic.004G258800, Sobic.004G259600, Sobic.004G259700, Sobic.004G262300, Sobic.004G262400, Sobic.004G263000, Sobic.004G263200, Sobic.004G263300, Sobic.004G263800, Sobic.004G265800,
Sobic.004G267800, Sobic.004G270350, Sobic.004G275100, Sobic.004G275400, Sobic.004G275900, Sobic.004G277400, Sobic.004G279150, Sobic.004G279300, Sobic.004G281400, Sobic.004G282400, Sobic.004G282900, Sobic.004G283100, Sobic.004G283550, Sobic.004G284900, Sobic.004G285800, Sobic.004G287100, Sobic.004G288600, Sobic.004G291100, Sobic.004G291700, Sobic.004G294200, Sobic.004G294800, Sobic.004G296300, Sobic.004G297000, Sobic.004G298500, Sobic.004G300300,
Sobic.004G300701, Sobic.004G300900, Sobic.004G301400, Sobic.004G305200, Sobic.004G305600, Sobic.004G306100, Sobic.004G307200, Sobic.004G307600, Sobic.004G307800, Sobic.004G308300, Sobic.004G309900, Sobic.004G310300, Sobic.004G310700, Sobic.004G314700, Sobic.004G315500, Sobic.004G315700, Sobic.004G319800, Sobic.004G319900, Sobic.004G321100, Sobic.004G322200, Sobic.004G324400, Sobic.004G324900, Sobic.004G324950, Sobic.004G325300, Sobic.004G326500,
Sobic.004G326600, Sobic.004G327400, Sobic.004G327900, Sobic.004G328900, Sobic.004G330000, Sobic.004G330100, Sobic.004G330900, Sobic.004G331100, Sobic.004G333800, Sobic.004G335600, Sobic.004G337000, Sobic.004G338300, Sobic.004G339700, Sobic.004G340100, Sobic.004G340400, Sobic.004G342800, Sobic.004G343300, Sobic.004G343766, Sobic.004G344500, Sobic.004G344700, Sobic.004G344800, Sobic.004G346200, Sobic.004G347400, Sobic.004G347500, Sobic.004G347833,
Sobic.004G349650, Sobic.004G349700, Sobic.004G351000, Sobic.004G351100, Sobic.004G351300, Sobic.004G351800, Sobic.004G352200, Sobic.004G352600, Sobic.004G353000, Sobic.004G353300, Sobic.004G354000, Sobic.004G355101, Sobic.004G358000, Sobic.004G359100, Sobic.005G000300, Sobic.005G000500, Sobic.005G002700, Sobic.005G003750, Sobic.005G008600, Sobic.005G009300, Sobic.005G013050, Sobic.005G014500, Sobic.005G014600, Sobic.005G014700, Sobic.005G016500,
Sobic.005G016700, Sobic.005G017400, Sobic.005G020100, Sobic.005G020900, Sobic.005G022500, Sobic.005G025900, Sobic.005G026600, Sobic.005G026800, Sobic.005G027300, Sobic.005G027350, Sobic.005G027400, Sobic.005G028500, Sobic.005G028600, Sobic.005G031000, Sobic.005G031100, Sobic.005G032800, Sobic.005G034700, Sobic.005G036100, Sobic.005G041900, Sobic.005G042100, Sobic.005G044300, Sobic.005G044700, Sobic.005G045300, Sobic.005G048600, Sobic.005G052300,
Sobic.005G055600, Sobic.005G063200, Sobic.005G064100, Sobic.005G066700, Sobic.005G066800, Sobic.005G072600, Sobic.005G080200, Sobic.005G087666, Sobic.005G089800, Sobic.005G090200, Sobic.005G094332, Sobic.005G104850, Sobic.005G105000, Sobic.005G106101, Sobic.005G107300, Sobic.005G110502, Sobic.005G110520, Sobic.005G110800, Sobic.005G112100, Sobic.005G113766, Sobic.005G114300, Sobic.005G115500, Sobic.005G116900, Sobic.005G118300, Sobic.005G120800,
Sobic.005G129400, Sobic.005G131600, Sobic.005G155300, Sobic.005G157500, Sobic.005G158300, Sobic.005G158400, Sobic.005G160100, Sobic.005G160400, Sobic.005G165900, Sobic.005G168300, Sobic.005G169700, Sobic.005G170150, Sobic.005G171001, Sobic.005G172700, Sobic.005G181000, Sobic.005G183300, Sobic.005G188200, Sobic.005G191101, Sobic.005G194000, Sobic.005G198300, Sobic.005G203300, Sobic.005G203500, Sobic.005G204900, Sobic.005G210700, Sobic.005G211000,
Sobic.005G212201, Sobic.005G217000, Sobic.005G232100, Sobic.005G232200, Sobic.006G002900, Sobic.006G008300, Sobic.006G008400, Sobic.006G010400, Sobic.006G010600, Sobic.006G012300, Sobic.006G013100, Sobic.006G013200, Sobic.006G014400, Sobic.006G014500, Sobic.006G015700, Sobic.006G019901, Sobic.006G022301, Sobic.006G024600, Sobic.006G027101, Sobic.006G028100, Sobic.006G029700, Sobic.006G030100, Sobic.006G030250, Sobic.006G032300, Sobic.006G033500,
Sobic.006G034500, Sobic.006G035800, Sobic.006G035900, Sobic.006G037300, Sobic.006G037650, Sobic.006G038500, Sobic.006G039800, Sobic.006G041432, Sobic.006G041866, Sobic.006G042900, Sobic.006G043600, Sobic.006G044932, Sobic.006G045000, Sobic.006G046700, Sobic.006G047500, Sobic.006G049100, Sobic.006G049200, Sobic.006G049633, Sobic.006G050600, Sobic.006G051300, Sobic.006G052800, Sobic.006G054300, Sobic.006G057000, Sobic.006G061000, Sobic.006G062433,
Sobic.006G064000, Sobic.006G065400, Sobic.006G065600, Sobic.006G065700, Sobic.006G065800, Sobic.006G066300, Sobic.006G066800, Sobic.006G067000, Sobic.006G067400, Sobic.006G067500, Sobic.006G067600, Sobic.006G067700, Sobic.006G069050, Sobic.006G071096, Sobic.006G073600, Sobic.006G073800, Sobic.006G075100, Sobic.006G075400, Sobic.006G075500, Sobic.006G075801, Sobic.006G076201, Sobic.006G076300, Sobic.006G077500, Sobic.006G080400, Sobic.006G080900,
Sobic.006G081900, Sobic.006G082000, Sobic.006G082200, Sobic.006G082700, Sobic.006G083500, Sobic.006G083600, Sobic.006G083700, Sobic.006G084201, Sobic.006G084400, Sobic.006G084500, Sobic.006G085800, Sobic.006G085900, Sobic.006G087100, Sobic.006G089400, Sobic.006G089800, Sobic.006G090700, Sobic.006G091200, Sobic.006G096100, Sobic.006G097100, Sobic.006G097400, Sobic.006G098500, Sobic.006G099300, Sobic.006G103200, Sobic.006G105500, Sobic.006G105600,
Sobic.006G106000, Sobic.006G106300, Sobic.006G106400, Sobic.006G106800, Sobic.006G107500, Sobic.006G107832, Sobic.006G108766, Sobic.006G111600, Sobic.006G112500, Sobic.006G112850, Sobic.006G114300, Sobic.006G114800, Sobic.006G115100, Sobic.006G115300, Sobic.006G115400, Sobic.006G116000, Sobic.006G116700, Sobic.006G116801, Sobic.006G119600, Sobic.006G119900, Sobic.006G120200, Sobic.006G121400, Sobic.006G121700, Sobic.006G122100, Sobic.006G122200,
Sobic.006G122300, Sobic.006G123200, Sobic.006G124300, Sobic.006G126800, Sobic.006G127500, Sobic.006G127700, Sobic.006G129900, Sobic.006G130100, Sobic.006G131200, Sobic.006G132800, Sobic.006G133500, Sobic.006G134800, Sobic.006G137500, Sobic.006G138100, Sobic.006G138200, Sobic.006G139300, Sobic.006G140600, Sobic.006G142365, Sobic.006G143100, Sobic.006G143300, Sobic.006G143500, Sobic.006G143900, Sobic.006G145650, Sobic.006G146400, Sobic.006G148900,
Sobic.006G149200, Sobic.006G149300, Sobic.006G149500, Sobic.006G150400, Sobic.006G150500, Sobic.006G152700, Sobic.006G154000, Sobic.006G154900, Sobic.006G155000, Sobic.006G156000, Sobic.006G157400, Sobic.006G157800, Sobic.006G160800, Sobic.006G160900, Sobic.006G161500, Sobic.006G162600, Sobic.006G162800, Sobic.006G163600, Sobic.006G165100, Sobic.006G166000, Sobic.006G168500, Sobic.006G168800, Sobic.006G168900, Sobic.006G169200, Sobic.006G169300,
Sobic.006G169500, Sobic.006G169700, Sobic.006G170100, Sobic.006G171700, Sobic.006G172800, Sobic.006G172900, Sobic.006G173900, Sobic.006G176000, Sobic.006G176200, Sobic.006G176700, Sobic.006G177300, Sobic.006G177600, Sobic.006G178100, Sobic.006G180850, Sobic.006G182100, Sobic.006G182500, Sobic.006G183800, Sobic.006G184700, Sobic.006G184800, Sobic.006G185300, Sobic.006G187000, Sobic.006G188200, Sobic.006G188700, Sobic.006G190500, Sobic.006G192600,
Sobic.006G192700, Sobic.006G194700, Sobic.006G195500, Sobic.006G196300, Sobic.006G196900, Sobic.006G197100, Sobic.006G197900, Sobic.006G198200, Sobic.006G198900, Sobic.006G202100, Sobic.006G202300, Sobic.006G202700, Sobic.006G204300, Sobic.006G205100, Sobic.006G205900, Sobic.006G206900, Sobic.006G207200, Sobic.006G208050, Sobic.006G208400, Sobic.006G208500, Sobic.006G210266, Sobic.006G210700, Sobic.006G210800, Sobic.006G210900, Sobic.006G211100,
Sobic.006G211200, Sobic.006G212000, Sobic.006G212600, Sobic.006G212900, Sobic.006G213000, Sobic.006G214800, Sobic.006G217400, Sobic.006G218000, Sobic.006G218700, Sobic.006G220000, Sobic.006G221600, Sobic.006G221700, Sobic.006G222200, Sobic.006G223500, Sobic.006G224800, Sobic.006G225200, Sobic.006G226100, Sobic.006G226300, Sobic.006G228400, Sobic.006G228500, Sobic.006G231266, Sobic.006G231332, Sobic.006G231900, Sobic.006G232600, Sobic.006G233000,
Sobic.006G234400, Sobic.006G235600, Sobic.006G236900, Sobic.006G237400, Sobic.006G237700, Sobic.006G238000, Sobic.006G238900, Sobic.006G239000, Sobic.006G240200, Sobic.006G240700, Sobic.006G240900, Sobic.006G241000, Sobic.006G241200, Sobic.006G242500, Sobic.006G243100, Sobic.006G243400, Sobic.006G244700, Sobic.006G247400, Sobic.006G248600, Sobic.006G248700, Sobic.006G248900, Sobic.006G251000, Sobic.006G251500, Sobic.006G251900, Sobic.006G252100,
Sobic.006G254100, Sobic.006G255100, Sobic.006G256700, Sobic.006G257200, Sobic.006G257300, Sobic.006G258000, Sobic.006G258900, Sobic.006G260900, Sobic.006G261000, Sobic.006G262300, Sobic.006G263400, Sobic.006G263700, Sobic.006G264700, Sobic.006G264800, Sobic.006G265700, Sobic.006G265800, Sobic.006G267700, Sobic.006G267800, Sobic.006G269400, Sobic.006G270000, Sobic.006G272300, Sobic.006G272400, Sobic.006G274100, Sobic.006G274400, Sobic.006G274600,
Sobic.006G275700, Sobic.006G280300, Sobic.006G281066, Sobic.006G282300, Sobic.007G001600, Sobic.007G007400, Sobic.007G007700, Sobic.007G010800, Sobic.007G011300, Sobic.007G013400, Sobic.007G013900, Sobic.007G014900, Sobic.007G016600, Sobic.007G018200, Sobic.007G019000, Sobic.007G019100, Sobic.007G019400, Sobic.007G020000, Sobic.007G024300, Sobic.007G026000, Sobic.007G026300, Sobic.007G026900, Sobic.007G029400, Sobic.007G031000, Sobic.007G033800,
Sobic.007G034400, Sobic.007G039600, Sobic.007G043750, Sobic.007G043900, Sobic.007G048600, Sobic.007G049300, Sobic.007G050400, Sobic.007G053300, Sobic.007G054500, Sobic.007G055100, Sobic.007G056800, Sobic.007G056900, Sobic.007G057201, Sobic.007G059800, Sobic.007G065600, Sobic.007G069900, Sobic.007G073900, Sobic.007G074000, Sobic.007G075200, Sobic.007G078100, Sobic.007G081400, Sobic.007G085000, Sobic.007G089800, Sobic.007G090300, Sobic.007G095500,
Sobic.007G102700, Sobic.007G114600, Sobic.007G115100, Sobic.007G115600, Sobic.007G115700, Sobic.007G116100, Sobic.007G117200, Sobic.007G119500, Sobic.007G122600, Sobic.007G124600, Sobic.007G126400, Sobic.007G128000, Sobic.007G128800, Sobic.007G130000, Sobic.007G133400, Sobic.007G133700, Sobic.007G133733, Sobic.007G136100, Sobic.007G139100, Sobic.007G139300, Sobic.007G139400, Sobic.007G140300, Sobic.007G140400, Sobic.007G142801, Sobic.007G145400,
Sobic.007G150900, Sobic.007G152300, Sobic.007G153400, Sobic.007G155900, Sobic.007G156500, Sobic.007G157900, Sobic.007G158100, Sobic.007G158300, Sobic.007G159700, Sobic.007G159900, Sobic.007G160501, Sobic.007G161000, Sobic.007G162300, Sobic.007G163700, Sobic.007G165701, Sobic.007G167000, Sobic.007G168200, Sobic.007G168300, Sobic.007G169000, Sobic.007G169500, Sobic.007G175500, Sobic.007G177801, Sobic.007G179750, Sobic.007G180800, Sobic.007G181400,
Sobic.007G182101, Sobic.007G182801, Sobic.007G184200, Sobic.007G184400, Sobic.007G184500, Sobic.007G184600, Sobic.007G186100, Sobic.007G187700, Sobic.007G188300, Sobic.007G189800, Sobic.007G190100, Sobic.007G190466, Sobic.007G190700, Sobic.007G191800, Sobic.007G192400, Sobic.007G192700, Sobic.007G193800, Sobic.007G193900, Sobic.007G194500, Sobic.007G195000, Sobic.007G195100, Sobic.007G196900, Sobic.007G197000, Sobic.007G197450, Sobic.007G200500,
Sobic.007G203000, Sobic.007G203700, Sobic.007G204100, Sobic.007G204800, Sobic.007G205700, Sobic.007G206200, Sobic.007G207200, Sobic.007G207500, Sobic.007G209500, Sobic.007G210200, Sobic.007G213100, Sobic.007G222700, Sobic.007G224500, Sobic.007G225400, Sobic.008G000600, Sobic.008G005000, Sobic.008G008000, Sobic.008G008601, Sobic.008G009600, Sobic.008G010200, Sobic.008G011901, Sobic.008G016100, Sobic.008G018100, Sobic.008G019466, Sobic.008G019532,
Sobic.008G019700, Sobic.008G020500, Sobic.008G021000, Sobic.008G021700, Sobic.008G022600, Sobic.008G022701, Sobic.008G024800, Sobic.008G032200, Sobic.008G032300, Sobic.008G033500, Sobic.008G033900, Sobic.008G035501, Sobic.008G035700, Sobic.008G036300, Sobic.008G036350, Sobic.008G038600, Sobic.008G039700, Sobic.008G040000, Sobic.008G040100, Sobic.008G042700, Sobic.008G043800, Sobic.008G045100, Sobic.008G048200, Sobic.008G050600, Sobic.008G050700,
Sobic.008G051300, Sobic.008G052400, Sobic.008G053500, Sobic.008G054000, Sobic.008G054400, Sobic.008G054600, Sobic.008G056000, Sobic.008G061100, Sobic.008G061201, Sobic.008G062900, Sobic.008G064300, Sobic.008G066000, Sobic.008G066700, Sobic.008G070500, Sobic.008G073000, Sobic.008G075100, Sobic.008G075300, Sobic.008G075900, Sobic.008G078300, Sobic.008G082800, Sobic.008G084100, Sobic.008G088100, Sobic.008G088200, Sobic.008G088878, Sobic.008G089500,
Sobic.008G089700, Sobic.008G092200, Sobic.008G093500, Sobic.008G098800, Sobic.008G103300, Sobic.008G103800, Sobic.008G104100, Sobic.008G104200, Sobic.008G108500, Sobic.008G110600, Sobic.008G112100, Sobic.008G113200, Sobic.008G116100, Sobic.008G117300, Sobic.008G118600, Sobic.008G122250, Sobic.008G125700, Sobic.008G127300, Sobic.008G129700, Sobic.008G129800, Sobic.008G130400, Sobic.008G132400, Sobic.008G133000, Sobic.008G134800, Sobic.008G134900,
Sobic.008G135701, Sobic.008G136100, Sobic.008G137400, Sobic.008G139300, Sobic.008G140800, Sobic.008G141900, Sobic.008G143800, Sobic.008G144401, Sobic.008G146100, Sobic.008G147500, Sobic.008G149000, Sobic.008G149900, Sobic.008G151432, Sobic.008G153500, Sobic.008G159400, Sobic.008G164600, Sobic.008G169101, Sobic.008G171700, Sobic.008G171800, Sobic.008G173900, Sobic.008G178533, Sobic.008G184000, Sobic.008G187900, Sobic.008G188500, Sobic.008G190400,
Sobic.008G190800, Sobic.009G000200, Sobic.009G001200, Sobic.009G001900, Sobic.009G005750, Sobic.009G007800, Sobic.009G008000, Sobic.009G010700, Sobic.009G011600, Sobic.009G012800, Sobic.009G015000, Sobic.009G015133, Sobic.009G016201, Sobic.009G016400, Sobic.009G016500, Sobic.009G017500, Sobic.009G020700, Sobic.009G022100, Sobic.009G023501, Sobic.009G024300, Sobic.009G024400, Sobic.009G024500, Sobic.009G024600, Sobic.009G025300, Sobic.009G026101,
Sobic.009G026650, Sobic.009G026800, Sobic.009G027300, Sobic.009G028600, Sobic.009G029800, Sobic.009G030701, Sobic.009G031000, Sobic.009G031100, Sobic.009G034000, Sobic.009G034100, Sobic.009G034400, Sobic.009G036500, Sobic.009G037600, Sobic.009G037700, Sobic.009G038600, Sobic.009G038701, Sobic.009G038800, Sobic.009G040600, Sobic.009G041600, Sobic.009G041900, Sobic.009G042900, Sobic.009G044700, Sobic.009G045100, Sobic.009G045800, Sobic.009G046100,
Sobic.009G048201, Sobic.009G050100, Sobic.009G051700, Sobic.009G052200, Sobic.009G052700, Sobic.009G054400, Sobic.009G054900, Sobic.009G055900, Sobic.009G056100, Sobic.009G056400, Sobic.009G056800, Sobic.009G061700, Sobic.009G062000, Sobic.009G063800, Sobic.009G063900, Sobic.009G068000, Sobic.009G069800, Sobic.009G072700, Sobic.009G076700, Sobic.009G077100, Sobic.009G077400, Sobic.009G081500, Sobic.009G084900, Sobic.009G091800, Sobic.009G092900,
Sobic.009G094800, Sobic.009G099700, Sobic.009G104100, Sobic.009G104700, Sobic.009G105200, Sobic.009G105800, Sobic.009G105900, Sobic.009G106960, Sobic.009G112900, Sobic.009G115700, Sobic.009G116766, Sobic.009G119000, Sobic.009G122600, Sobic.009G124400, Sobic.009G124700, Sobic.009G127000, Sobic.009G127500, Sobic.009G127800, Sobic.009G131500, Sobic.009G131550, Sobic.009G131600, Sobic.009G133500, Sobic.009G134000, Sobic.009G135400, Sobic.009G140400,
Sobic.009G140500, Sobic.009G140800, Sobic.009G140900, Sobic.009G141000, Sobic.009G141201, Sobic.009G142600, Sobic.009G145101, Sobic.009G145350, Sobic.009G147500, Sobic.009G147800, Sobic.009G148100, Sobic.009G151100, Sobic.009G151500, Sobic.009G151700, Sobic.009G153300, Sobic.009G153600, Sobic.009G153800, Sobic.009G155050, Sobic.009G155700, Sobic.009G157100, Sobic.009G157900, Sobic.009G159200, Sobic.009G159700, Sobic.009G161200, Sobic.009G162000,
Sobic.009G164200, Sobic.009G165400, Sobic.009G167800, Sobic.009G168100, Sobic.009G168400, Sobic.009G170301, Sobic.009G171200, Sobic.009G175300, Sobic.009G179100, Sobic.009G179600, Sobic.009G180200, Sobic.009G180600, Sobic.009G182200, Sobic.009G183101, Sobic.009G184400, Sobic.009G187300, Sobic.009G187400, Sobic.009G187500, Sobic.009G188750, Sobic.009G189200, Sobic.009G189400, Sobic.009G190100, Sobic.009G190400, Sobic.009G191400, Sobic.009G194200,
Sobic.009G196001, Sobic.009G200900, Sobic.009G207300, Sobic.009G208400, Sobic.009G208500, Sobic.009G208800, Sobic.009G209100, Sobic.009G210400, Sobic.009G210500, Sobic.009G211100, Sobic.009G213150, Sobic.009G213200, Sobic.009G213300, Sobic.009G213400, Sobic.009G213500, Sobic.009G213700, Sobic.009G213950, Sobic.009G214000, Sobic.009G215300, Sobic.009G216000, Sobic.009G216600, Sobic.009G217300, Sobic.009G220000, Sobic.009G220400, Sobic.009G222100,
Sobic.009G224200, Sobic.009G224800, Sobic.009G225200, Sobic.009G227201, Sobic.009G228300, Sobic.009G228500, Sobic.009G228600, Sobic.009G229100, Sobic.009G232400, Sobic.009G232500, Sobic.009G234000, Sobic.009G234400, Sobic.009G234700, Sobic.009G237400, Sobic.009G237500, Sobic.009G238000, Sobic.009G239600, Sobic.009G240900, Sobic.009G241200, Sobic.009G242700, Sobic.009G243000, Sobic.009G243600, Sobic.009G244700, Sobic.009G246200, Sobic.009G246700,
Sobic.009G247300, Sobic.009G247400, Sobic.009G247601, Sobic.009G247700, Sobic.009G248700, Sobic.009G250000, Sobic.009G251600, Sobic.009G255600, Sobic.009G257500, Sobic.009G259300, Sobic.010G000800, Sobic.010G003400, Sobic.010G007800, Sobic.010G008900, Sobic.010G009200, Sobic.010G009250, Sobic.010G011200, Sobic.010G013200, Sobic.010G013700, Sobic.010G013800, Sobic.010G013900, Sobic.010G015000, Sobic.010G015100, Sobic.010G017300, Sobic.010G018800,
Sobic.010G018900, Sobic.010G019000, Sobic.010G022700, Sobic.010G022800, Sobic.010G022850, Sobic.010G027200, Sobic.010G027600, Sobic.010G028000, Sobic.010G029200, Sobic.010G029300, Sobic.010G031400, Sobic.010G032700, Sobic.010G037400, Sobic.010G039000, Sobic.010G043800, Sobic.010G043900, Sobic.010G045000, Sobic.010G045200, Sobic.010G045600, Sobic.010G049400, Sobic.010G051800, Sobic.010G052900, Sobic.010G053300, Sobic.010G053600, Sobic.010G053800,
Sobic.010G054100, Sobic.010G054300, Sobic.010G055500, Sobic.010G055600, Sobic.010G056100, Sobic.010G058500, Sobic.010G061800, Sobic.010G063300, Sobic.010G066400, Sobic.010G067000, Sobic.010G067300, Sobic.010G067400, Sobic.010G071000, Sobic.010G071100, Sobic.010G072400, Sobic.010G072800, Sobic.010G073100, Sobic.010G073200, Sobic.010G073800, Sobic.010G073900, Sobic.010G076900, Sobic.010G079500, Sobic.010G080900, Sobic.010G083000, Sobic.010G083300,
Sobic.010G085100, Sobic.010G085500, Sobic.010G087300, Sobic.010G088300, Sobic.010G092900, Sobic.010G093200, Sobic.010G094900, Sobic.010G095300, Sobic.010G099200, Sobic.010G099300, Sobic.010G099600, Sobic.010G100800, Sobic.010G101200, Sobic.010G101300, Sobic.010G103800, Sobic.010G105200, Sobic.010G106601, Sobic.010G108500, Sobic.010G109300, Sobic.010G111200, Sobic.010G114000, Sobic.010G114200, Sobic.010G120900, Sobic.010G121100, Sobic.010G123700,
Sobic.010G125500, Sobic.010G129600, Sobic.010G132300, Sobic.010G135100, Sobic.010G136250, Sobic.010G148200, Sobic.010G157800, Sobic.010G157900, Sobic.010G158766, Sobic.010G162000, Sobic.010G163200, Sobic.010G163900, Sobic.010G166400, Sobic.010G170000, Sobic.010G170900, Sobic.010G172900, Sobic.010G173100, Sobic.010G178050, Sobic.010G178100, Sobic.010G180100, Sobic.010G181150, Sobic.010G181500, Sobic.010G181701, Sobic.010G183300, Sobic.010G184900,
Sobic.010G187600, Sobic.010G188000, Sobic.010G188900, Sobic.010G193900, Sobic.010G194200, Sobic.010G194500, Sobic.010G195000, Sobic.010G195701, Sobic.010G196000, Sobic.010G197900, Sobic.010G199300, Sobic.010G199900, Sobic.010G200900, Sobic.010G202600, Sobic.010G202800, Sobic.010G202900, Sobic.010G203300, Sobic.010G205800, Sobic.010G206200, Sobic.010G206300, Sobic.010G207400, Sobic.010G207600, Sobic.010G213600, Sobic.010G216100, Sobic.010G219000,
Sobic.010G220800, Sobic.010G221032, Sobic.010G223200, Sobic.010G223600, Sobic.010G225500, Sobic.010G227100, Sobic.010G229100, Sobic.010G230400, Sobic.010G230600, Sobic.010G231700, Sobic.010G231800, Sobic.010G236300, Sobic.010G240100, Sobic.010G240500, Sobic.010G244800, Sobic.010G245601, Sobic.010G245701, Sobic.010G245900, Sobic.010G247700, Sobic.010G249100, Sobic.010G249800, Sobic.010G250100, Sobic.010G250700, Sobic.010G252600, Sobic.010G255500,
Sobic.010G255700, Sobic.010G257600, Sobic.010G258000, Sobic.010G260400, Sobic.010G261900, Sobic.010G262000, Sobic.010G263051, Sobic.010G263800, Sobic.010G263900, Sobic.010G264200, Sobic.010G264300, Sobic.010G266500, Sobic.010G268100, Sobic.010G269300, Sobic.010G269500, Sobic.010G269600, Sobic.010G269800, Sobic.010G275400, Sobic.010G275500, Sobic.010G277900, Sobic.010G278400, Sobic.010G278800, Sobic.K001650, Sobic.K005300, Sobic.K005800,
Sobic.K008500, Sobic.K013100, Sobic.K020500, Sobic.K023800, Sobic.K024800, Sobic.K033000
